Base excision repair - Moritella viscosa
KEGG pathway mvs03410
Organism: Moritella viscosa (Prokaryotes > Bacteria > other Gammaproteobacteria > Moritella)
Genes are placed on KEGG's reference pathway by orthology. The organism may not use every step.
Class: Genetic Information Processing > Replication and repair

## Genes
- nth (MVIS_2849): endonuclease III [K10773; EC 3.2.2.-, 4.2.99.18]
- ung (MVIS_0655): uracil-DNA glycosylase (UDG) [K03648; EC 3.2.2.27]
- mutY (MVIS_4113): A/G-specific adenine glycosylase [K03575; EC 3.2.2.31]
- mutM (MVIS_0145): formamidopyrimidine-DNA glycosylase [K10563; EC 3.2.2.23, 4.2.99.18]
- xthA (MVIS_1291): exodeoxyribonuclease III [K01142; EC 3.1.11.2]
- nfo (MVIS_0654): endonuclease IV [K01151; EC 3.1.21.2]
- polA (MVIS_0083): DNA polymerase I [K02335; EC 2.7.7.7]
- recJ (MVIS_0407): single-stranded-DNA-specific exonuclease RecJ [K07462; EC 3.1.-.-]
- ligB (MVIS_0591): DNA ligase B [K01972; EC 6.5.1.2]
- ligA (MVIS_1224): DNA ligase [K01972; EC 6.5.1.2]
